# Pentose phosphate pathway - Pseudoalteromonas maricaloris DSM 15914
KEGG pathway pmaz00030
Organism: Pseudoalteromonas maricaloris DSM 15914 (Prokaryotes > Bacteria > other Gammaproteobacteria > Pseudoalteromonas)
Projected from a reference pathway through KEGG orthologs, so not all of it need apply to this organism.
Class: Metabolism > Carbohydrate metabolism

The pentose phosphate pathway is a process of glucose turnover that produces NADPH as reducing equivalents and pentoses as essential parts of nucleotides. There are two different phases in the pathway. One is irreversible oxidative phase in which glucose-6P is converted to ribulose-5P by oxidative decarboxylation, and NADPH is generated. The other is reversible non-oxidative phase in which phosphorylated sugars are interconverted to generate xylulose-5P, ribulose-5P, and ribose-5P. Phosphoribosyl pyrophosphate (PRPP) formed from ribose-5P is an activated compound used in the biosynthesis of histidine and purine/pyrimidine nucleotides. This pathway map also shows the Entner-Doudoroff pathway where 6-P-gluconate is dehydrated and then cleaved into pyruvate and glyceraldehyde-3P.

## Pentose phosphate pathway (Pentose phosphate cycle) (module M00004, complete in this genome)
(1) beta-D-Glucose 6-phosphate => D-Glucono-1,5-lactone 6-phosphate. beta-D-Glucose 6-phosphate + NADP+ <=> D-Glucono-1,5-lactone 6-phosphate + NADPH + H+ (R02736, EC 1.1.1.363, 1.1.1.49). Catalysed by glucose-6-phosphate 1-dehydrogenase: zwf (R5H13_07330). Alternatively: beta-D-Glucose 6-phosphate + NAD+ <=> D-Glucono-1,5-lactone 6-phosphate + NADH + H+ (R10907, EC 1.1.1.363). Catalysed by glucose-6-phosphate 1-dehydrogenase: zwf.
(2) D-Glucono-1,5-lactone 6-phosphate => 6-Phospho-D-gluconate. D-Glucono-1,5-lactone 6-phosphate + H2O <=> 6-Phospho-D-gluconate (R02035, EC 3.1.1.31). Catalysed by 6-phosphogluconolactonase: pgl (R5H13_07335).
(3) 6-Phospho-D-gluconate => D-Ribulose 5-phosphate. 6-Phospho-D-gluconate + NADP+ <=> D-Ribulose 5-phosphate + CO2 + NADPH + H+ (R01528, EC 1.1.1.44). Catalysed by 6-phosphogluconate dehydrogenase: gndA (R5H13_08895). Alternatively: 6-Phospho-D-gluconate + NAD+ <=> D-Ribulose 5-phosphate + CO2 + NADH + H+ (R10221, EC 1.1.1.343). Catalysed by 6-phosphogluconate dehydrogenase: gndA.
(4) D-Ribulose 5-phosphate <=> D-Xylulose 5-phosphate (R01529, EC 5.1.3.1). Catalysed by ribulose-phosphate 3-epimerase: rpe (R5H13_01835).
(5) From the product of step 3: D-Ribulose 5-phosphate <=> D-Ribose 5-phosphate. D-Ribose 5-phosphate <=> D-Ribulose 5-phosphate (R01056, EC 5.3.1.6). Catalysed by ribose 5-phosphate isomerase A: rpiA (R5H13_14460).
(6) D-Ribose 5-phosphate + D-Xylulose 5-phosphate <=> Sedoheptulose 7-phosphate + D-Glyceraldehyde 3-phosphate. Sedoheptulose 7-phosphate + D-Glyceraldehyde 3-phosphate <=> D-Ribose 5-phosphate + D-Xylulose 5-phosphate (R01641, EC 2.2.1.1). Catalysed by transketolase: R5H13_13320, R5H13_13325, tkt (R5H13_15010).
(7) Sedoheptulose 7-phosphate + D-Glyceraldehyde 3-phosphate <=> D-Erythrose 4-phosphate + D-Fructose 6-phosphate (R08575, EC 2.2.1.2). Catalysed by transaldolase: tal (R5H13_14255).
(8) D-Erythrose 4-phosphate + D-Xylulose 5-phosphate <=> D-Fructose 6-phosphate + D-Glyceraldehyde 3-phosphate. D-Fructose 6-phosphate + D-Glyceraldehyde 3-phosphate <=> D-Erythrose 4-phosphate + D-Xylulose 5-phosphate (R01067, EC 2.2.1.1). Catalysed by transketolase: R5H13_13320, R5H13_13325, tkt.
(9) D-Fructose 6-phosphate <=> alpha-D-Glucose 6-phosphate. alpha-D-Glucose 6-phosphate <=> D-Fructose 6-phosphate (R13199, EC 5.3.1.9). Catalysed by glucose-6-phosphate isomerase: pgi (R5H13_07325).
(10) alpha-D-Glucose 6-phosphate <=> beta-D-Glucose 6-phosphate (R02739, EC 5.3.1.9). Catalysed by glucose-6-phosphate isomerase: pgi.

## Entner-Doudoroff pathway, glucose-6P => glyceraldehyde-3P + pyruvate (module M00008, complete in this genome)
(1) beta-D-Glucose 6-phosphate => D-Glucono-1,5-lactone 6-phosphate. Reaction R02736 (zwf), as in step 1 of module M00004.
(2) D-Glucono-1,5-lactone 6-phosphate => 6-Phospho-D-gluconate. Reaction R02035 (pgl), as in step 2 of module M00004.
(3) 6-Phospho-D-gluconate => 2-Dehydro-3-deoxy-6-phospho-D-gluconate. 6-Phospho-D-gluconate <=> 2-Dehydro-3-deoxy-6-phospho-D-gluconate + H2O (R02036, EC 4.2.1.12). Catalysed by phosphogluconate dehydratase: edd (R5H13_07710).
(4) 2-Dehydro-3-deoxy-6-phospho-D-gluconate <=> D-Glyceraldehyde 3-phosphate + Pyruvate (R05605, EC 4.1.2.14). Catalysed by 2-dehydro-3-deoxyphosphogluconate aldolase / (4S)-4-hydroxy-2-oxoglutarate aldolase: R5H13_07715.

## Formaldehyde assimilation, ribulose monophosphate pathway (module M00345, partly present)
(1) D-Ribulose 5-phosphate + Formaldehyde <=> D-arabino-Hex-3-ulose 6-phosphate. Reaction R05338. No gene is listed for this step.
(2) D-arabino-Hex-3-ulose 6-phosphate <=> D-Fructose 6-phosphate. Reaction R05339. No gene is listed for this step.
(3) D-Fructose 6-phosphate => D-Fructose 1,6-bisphosphate. ATP + D-Fructose 6-phosphate <=> ADP + D-Fructose 1,6-bisphosphate (R00756, EC 2.7.1.11). Catalysed by 6-phosphofructokinase 1: R5H13_14930.
(4) D-Fructose 1,6-bisphosphate <=> D-Glyceraldehyde 3-phosphate. D-Fructose 1,6-bisphosphate <=> Glycerone phosphate + D-Glyceraldehyde 3-phosphate (R01068, EC 4.1.2.13). Catalysed by fructose-bisphosphate aldolase, class II: fba (R5H13_15775).

## Further reactions
  D-Ribose 5-phosphate <=> 5-Phospho-alpha-D-ribose 1-diphosphate. ATP + D-Ribose 5-phosphate <=> AMP + 5-Phospho-alpha-D-ribose 1-diphosphate (R01049, EC 2.7.6.1). Catalysed by ribose-phosphate pyrophosphokinase: R5H13_04100, prs (R5H13_18490).
  2-Dehydro-3-deoxy-D-gluconate => 2-Dehydro-3-deoxy-6-phospho-D-gluconate. ATP + 2-Dehydro-3-deoxy-D-gluconate <=> ADP + 2-Dehydro-3-deoxy-6-phospho-D-gluconate (R01541, EC 2.7.1.45). Catalysed by 2-dehydro-3-deoxygluconokinase: R5H13_22255.
  D-Fructose 1,6-bisphosphate => D-Fructose 6-phosphate. D-Fructose 1,6-bisphosphate + H2O <=> D-Fructose 6-phosphate + Orthophosphate (R00762, EC 3.1.3.11). Catalysed by fructose-1,6-bisphosphatase I: R5H13_16545.
  alpha-D-Glucose 6-phosphate <=> beta-D-Fructose 6-phosphate (R02740, EC 5.3.1.9). Catalysed by glucose-6-phosphate isomerase: pgi.
  D-Glucono-1,5-lactone => D-Gluconic acid. D-Glucono-1,5-lactone + H2O <=> D-Gluconic acid (R01519, EC 3.1.1.17). Catalysed by gluconolactonase: R5H13_22265.
  alpha-D-Ribose 1-phosphate <=> D-Ribose 5-phosphate (R01057, EC 5.4.2.2, 5.4.2.7). Catalysed by phosphoglucomutase: pgm (R5H13_09810); phosphopentomutase: R5H13_23275.
  2-Deoxy-D-ribose 1-phosphate <=> 2-Deoxy-D-ribose 5-phosphate (R02749, EC 5.4.2.7). Catalysed by phosphopentomutase: R5H13_23275.
  2-Deoxy-D-ribose 5-phosphate <=> D-Glyceraldehyde 3-phosphate. 2-Deoxy-D-ribose 5-phosphate <=> D-Glyceraldehyde 3-phosphate + Acetaldehyde (R01066, EC 4.1.2.4). Catalysed by deoxyribose-phosphate aldolase: deoC (R5H13_01565).

## Modules complete in this genome
  Pentose phosphate pathway (Pentose phosphate cycle) (M00004)
  PRPP biosynthesis, ribose-5P => PRPP (M00005)
  Pentose phosphate pathway, oxidative phase, glucose-6P => ribulose-5P (M00006)
  Pentose phosphate pathway, non-oxidative phase, fructose-6P => ribose-5P (M00007)
  Entner-Doudoroff pathway, glucose-6P => glyceraldehyde-3P + pyruvate (M00008)
